ACTR2
Organism: Homo sapiens

Predicted complexes listed under this subunit:
- ARPC1B, ACTR2 [hu.MAP2]
- ACTR2, CHURC1, HNRNPLL [hu.MAP]
- ACTR2, CSTF1, RPAP1, GPN2 [hu.MAP2]
- ARPC3, ACTR2, EFHD2, ACTR3B [hu.MAP]
- ACTR2, CHURC1, ARPC1A, ACTR3B [hu.MAP3]
- ARPC2, ARPC4, ACTR3, ACTR2, CHURC1, ACTR3B [hu.MAP3]
- ARPC1B, ARPC2, ARPC3, ARPC5, RRM1, ARPC4, ACTR2, ARPC1A, EFHD2, ARPC5L, ACTR3B [hu.MAP]
- ARPC1B, ARPC2, ARPC3, ARPC5, MSC, ARPC4, ACTR3, ACTR2, CHURC1, ARPC1A, ACTR3B [hu.MAP3]
- ARPC1B, ARPC2, ARPC3, ARPC5, ARPC4, ACTR3, ACTR2, CHURC1, ARPC1A, ARPC5L, ACTR3B [hu.MAP3]
- ARPC1B, ARPC2, ARPC3, ARPC5, ARPC4, ACTR3, ACTR2, HNRNPLL, ARPC1A, ARPC5L, ACTR3B [hu.MAP2]
- ARPC2, ARPC3, ARPC5, APOD, ACTR2, CTTN, ARPC1A, NIF3L1, HSPBP1, RCC2 [Compleat, NetworkBlast]
- ARPC2, ARPC3, ARPC5, VCAM1, ACTR2, RRAGB, ARPC1A, COG8, EFHD1, RRAGC [Compleat, NetworkBlast]
- ARPC2, ARPC3, ARPC5, CD63, ACTR2, CTTN, NELFCD, TBC1D19, ARPC1A, MSRA [Compleat, NetworkBlast]
- ARPC2, ARPC3, ARPC5, CYB5A, CYB5R3, ACTR2, CYCS, CTTN, TBC1D19, ARPC1A [Compleat, NetworkBlast]
- ARPC2, ARPC5, EIF4E, RRM1, ARPC4, ACTR2, HNRNPLL, ARPC1A, DNAJC1, ARPC5L, TPPP3, RPAP1 [hu.MAP]
- ARPC1B, ARPC2, ARPC3, ARPC5, RALA, ARPC4, ACTR3, ACTR2, CHURC1, ARPC1A, ACTR3B, ABCG2 [hu.MAP3]
- ARPC2, ARPC3, ARPC5, SERPINC1, SDC2, ACTR2, CTTN, TBC1D19, ARPC1A, ATP6V1H [Compleat, NetworkBlast]
- ARPC2, ARPC3, ARPC5, NADK, ACTR2, CTTN, ELOB, TBC1D19, ARPC1A, LRR1, EFHD1 [Compleat, NetworkBlast]
- NOP56, ARPC2, ARPC3, ARPC5, ACTR2, SIM1, CTTN, TBC1D19, ARPC1A, LRR1, EFHD1 [Compleat, NetworkBlast]
- ARPC2, ARPC3, ARPC5, ICMT, ACTR2, CTTN, TBC1D19, ARPC1A, LRR1, EFHD1, MYO5A [Compleat, NetworkBlast]
- ARPC2, ARPC3, ARPC5, HOXA7, ACTR2, IRX4, CTTN, TBC1D19, ARPC1A, LRR1, EFHD1 [Compleat, NetworkBlast]
- ARPC2, ARPC3, ARPC5, ACTR2, CTTN, SND1, TBC1D19, ARPC1A, MRPL38, LRR1, EFHD1 [Compleat, NetworkBlast]
- ARPC2, ARPC3, ARPC5, ACTR2, CTTN, NELFCD, TBC1D19, ARPC1A, LRR1, EFHD1, MSRA [Compleat, NetworkBlast]
- ARPC2, ARPC3, ARPC5, AGFG1, ACTR2, CTTN, TBC1D19, ARPC1A, LRR1, EFHD1, HACD3 [Compleat, NetworkBlast]
- ARPC2, ARPC3, ARPC5, ACTR2, CTTN, TBC1D19, ARPC1A, LRR1, EFHD1, EGLN1, ALG13 [Compleat, NetworkBlast]
- ARPC2, ARPC3, ARPC5, ACTR2, CYCS, CTTN, TBC1D19, ARPC1A, LRR1, EFHD1, CYB5R1 [Compleat, NetworkBlast]
- ARPC2, ARPC3, ARPC5, ACTR2, CTTN, TBC1D19, ARPC1A, LRR1, PRPF18, PRMT1, EFHD1 [Compleat, NetworkBlast]
- ARPC2, ARPC3, ARPC5, ACTR2, RPS23, DYNLT1, CTTN, TBC1D19, ARPC1A, PIGS, EFHD1 [Compleat, NetworkBlast]
- ARPC2, ARPC3, ARPC5, HSPB1, ACTR2, CTTN, TBC1D19, ARPC1A, LRR1, EFHD1, ANGEL1 [Compleat, NetworkBlast]
- ARPC2, ARPC3, ARPC5, ACTR2, RAD51, CTTN, UBE2R2, TBC1D19, ARPC1A, LRR1, EFHD1 [Compleat, NetworkBlast]
- ARPC2, ARPC3, ARPC5, CYB5A, CYB5R3, ACTR2, CTTN, TBC1D19, ARPC1A, LRR1, EFHD1 [Compleat, NetworkBlast]
- ARPC2, ARPC3, ARPC5, VCAM1, ACTR2, CTTN, RRAGB, TBC1D19, ARPC1A, EFHD1, RRAGC [Compleat, NetworkBlast]
- ARPC2, ARPC3, ARPC5, ACTR2, C1QBP, CTTN, ATG14, TBC1D19, PIK3C3, ARPC1A, EFHD1 [Compleat, NetworkBlast]
- ARPC2, ARPC3, ARPC5, COX7A2, ACTR2, UBE2G1, CTTN, TBC1D19, ARPC1A, LRR1, EFHD1 [Compleat, NetworkBlast]
- ARPC2, ARPC3, ARPC5, EIF4E2, ACTR2, EIF4EBP1, CTTN, TBC1D19, ARPC1A, LRR1, EFHD1 [Compleat, NetworkBlast]
- ARPC1B, ARPC2, ARPC3, ARPC5, RALA, ARPC4, ACTR3, ACTR2, SORD, CHURC1, ARPC1A, ARPC5L, ACTR3B, ABCG2 [hu.MAP3]
- MYO1C, ARPC1B, ARPC2, ARPC3, ARPC5, MYB, WAS, ARPC4, ACTR3, ACTR2, CTTN, WIPF2, ASB9, ACTR3B [Compleat, NetworkBlast]
- MYO1C, WASL, ARPC1B, ARPC2, WAS, ARPC4, CDC42, ACTR2, TRIP10, FNBP1L, WIPF2, FNBP1, DAAM1, FHOD1 [Compleat, NetworkBlast]
- MYO1C, ARPC1B, ARPC2, ARPC3, ARPC5, WIPF1, WAS, ARPC4, ACTR3, ACTR2, ACTC1, CAP1, TWF1, CTTN, ACTR3B [Compleat, NetworkBlast]
- MYO1C, ARPC1B, ARPC2, ARPC3, ARPC5, WAS, ARPC4, ACTR3, ACTR2, ACTA1, CTTN, NRAP, WIPF2, ACTR3B, TLN1 [Compleat, NetworkBlast]
- WASL, ARPC1B, ARPC2, ARPC3, ARPC5, WIPF1, HIP1R, WAS, ARPC4, ACTR3, ACTR2, ACTA1, CTTN, BIN3, ACTR3B [Compleat, NetworkBlast]
- MYO1C, WASL, ARPC1B, ARPC2, ARPC5, WIPF1, DIAPH1, GAS7, WAS, ARPC4, ACTR2, PACSIN1, PACSIN3, PACSIN2 [Compleat, NetworkBlast]
- WASL, ARPC1B, ARPC2, ARPC3, ARPC5, PFN1, ARPC4, ACTR3, ACTR2, ACTA1, CTTN, NRAP, WIPF2, ACTR3B, TLN1 [Compleat, NetworkBlast]
- WASL, ARPC1B, ARPC2, SYNJ1, WIPF1, OPHN1, WAS, ARPC4, ACTR2, MYO1E, PACSIN1, PACSIN3, PACSIN2, SH3BP1 [Compleat, NetworkBlast]
- WIPF3, MYO1C, WASL, ARPC1B, ARPC2, ARPC3, ARPC5, HIP1R, WAS, ARPC4, ACTR3, ACTR2, ACTA1, CTTN, ACTR3B [Compleat, NetworkBlast]
- MYO1C, WASL, ARPC1B, ARPC2, ARPC3, ARPC5, SORBS3, WAS, ARPC4, ACTR3, ACTR2, CTTN, FNBP1L, WIPF2, ACTR3B [Compleat, NetworkBlast]
- MYO1C, ARPC1B, ARPC2, ARPC3, ARPC5, WIPF1, DUSP14, WAS, ARPC4, ACTR3, ACTR2, CAP1, CTTN, ISYNA1, ACTR3B [Compleat, NetworkBlast]
- MYO1C, ARPC1B, ARPC2, ARPC3, ARPC5, WIPF1, WAS, ARPC4, ACTR3, ACTR2, ACTA1, CTTN, ACTR10, ACTR3B, CORO2B [Compleat, NetworkBlast]
- MYO1C, ARPC1B, ARPC2, ARPC3, ARPC5, WIPF1, MAP4K4, WAS, ARPC4, ACTR3, ACTR2, ACTC1, CTTN, KIF26B, ACTR3B [Compleat, NetworkBlast]
- TBX3, ARPC1B, ARPC2, ARPC3, ARPC5, DXO, ARPC4, ACTR3, ACTR2, STXBP1, CHURC1, HNRNPLL, ARPC1A, ARPC5L, ESRP2, ACTR3B, DIS3 [hu.MAP2]
- WASL, ARPC1B, ARPC2, ARPC5, WIPF1, WAS, CAPZA1, ARPC4, ACTR3, ACTR2, ACTC1, TWF1, PACSIN1, PACSIN3, PACSIN2 [Compleat, NetworkBlast]
- WASL, ARPC1B, ARPC2, ARPC3, ARPC5, WIPF1, WAS, ARPC4, ACTR3, ACTR2, CTTN, PACSIN1, ACTR3B, PACSIN3, PACSIN2 [Compleat, NetworkBlast]
- WASL, ARPC1B, ARPC2, ARPC5, WIPF1, WAS, CAPZB, ARPC4, ACTR2, ACTC1, TWF2, PACSIN1, ACTR3B, PACSIN3, PACSIN2 [Compleat, NetworkBlast]
- WASL, ARPC1B, ARPC2, ARPC5, WIPF1, WAS, ARPC4, ACTR3, ACTR2, ACTC1, EEF1A1, SPPL2B, PACSIN1, PACSIN3, PACSIN2 [Compleat, NetworkBlast]
- WASL, ARPC1B, ARPC2, ARPC3, WIPF1, WAS, ARPC4, ACTR3, ACTR2, CTTN, ARHGAP17, FNBP1, PACSIN1, PACSIN3, PACSIN2 [Compleat, NetworkBlast]
- MYO1C, WASL, ARPC1B, ARPC2, ARPC5, WIPF1, MYO1B, WAS, ARPC4, ACTR3, ACTR2, PACSIN1, NCKIPSD, PACSIN3, PACSIN2 [Compleat, NetworkBlast]
- PDZD2, TBX3, ARPC1B, ARPC2, ARPC3, ARPC5, DXO, ALDH9A1, LIMK2, ARPC4, ACTR3, ACTR2, STXBP1, PPAT, CCDC25, CHURC1, HNRNPLL, ARPC1A, FERMT2, EFHD2, DOCK7, ARPC5L, DPH2, RPAP1, SETD2, ESRP2, ACTR3B, DIS3 [hu.MAP2]